Organism: Sphingomonas kyeonggiensis. Proteins placed by automatic annotation (unreviewed entries).

Sub-pathway: phosphatidylethanolamine from CDP-diacylglycerol
Step 2 of 2: phosphatidylserine decarboxylase (EC 4.1.1.65). Genes: psd (GGR46_001581, A0A7W6NWC0), psd (HNP52_001842, A0A7W7NRC7)
  a 1,2-diacyl-sn-glycero-3-phospho-L-serine + H(+) = a 1,2-diacyl-sn-glycero-3-phosphoethanolamine + CO2 [RHEA:20828]

Pathway: phosphatidylethanolamine biosynthesis (phospholipid metabolism) in Sphingomonas kyeonggiensis.
